Pentose phosphate pathway - Fictibacillus enclensis
KEGG pathway fec00030
Organism: Fictibacillus enclensis (Prokaryotes > Bacteria > Bacilli > Fictibacillus)
The steps and any description are KEGG's general ones. This genome's genes are matched to them by orthology.
Only part of this genome's gene assignments is listed here.
Class: Metabolism > Carbohydrate metabolism

The pentose phosphate pathway is a process of glucose turnover that produces NADPH as reducing equivalents and pentoses as essential parts of nucleotides. There are two different phases in the pathway. One is irreversible oxidative phase in which glucose-6P is converted to ribulose-5P by oxidative decarboxylation, and NADPH is generated. The other is reversible non-oxidative phase in which phosphorylated sugars are interconverted to generate xylulose-5P, ribulose-5P, and ribose-5P. Phosphoribosyl pyrophosphate (PRPP) formed from ribose-5P is an activated compound used in the biosynthesis of histidine and purine/pyrimidine nucleotides. This pathway map also shows the Entner-Doudoroff pathway where 6-P-gluconate is dehydrated and then cleaved into pyruvate and glyceraldehyde-3P.

## Formaldehyde assimilation, ribulose monophosphate pathway (module M00345, complete in this genome)
1. D-Ribulose 5-phosphate + Formaldehyde <=> D-arabino-Hex-3-ulose 6-phosphate (R05338, EC 4.1.2.43). Catalysed by 3-hexulose-6-phosphate synthase: hxlA (QNH15_20745).
2. D-arabino-Hex-3-ulose 6-phosphate <=> D-Fructose 6-phosphate (R05339, EC 5.3.1.27). Catalysed by 6-phospho-3-hexuloisomerase: hxlB (QNH15_16510), hxlB (QNH15_20750).
3. D-Fructose 6-phosphate => D-Fructose 1,6-bisphosphate. ATP + D-Fructose 6-phosphate <=> ADP + D-Fructose 1,6-bisphosphate (R00756, EC 2.7.1.11). Catalysed by 6-phosphofructokinase 1: pfkA (QNH15_17480).
4. D-Fructose 1,6-bisphosphate <=> D-Glyceraldehyde 3-phosphate. Reaction R01068.

## Pentose phosphate pathway, non-oxidative phase, fructose-6P => ribose-5P (module M00007, complete in this genome)
1. D-Fructose 6-phosphate + D-Glyceraldehyde 3-phosphate <=> D-Erythrose 4-phosphate + D-Xylulose 5-phosphate. Reaction R01067.
2. D-Erythrose 4-phosphate + D-Fructose 6-phosphate <=> Sedoheptulose 7-phosphate + D-Glyceraldehyde 3-phosphate. Sedoheptulose 7-phosphate + D-Glyceraldehyde 3-phosphate <=> D-Erythrose 4-phosphate + D-Fructose 6-phosphate (R08575, EC 2.2.1.2). Catalysed by transaldolase: fsa (QNH15_25235).
3. Sedoheptulose 7-phosphate + D-Glyceraldehyde 3-phosphate <=> D-Ribose 5-phosphate + D-Xylulose 5-phosphate. Reaction R01641.
4. D-Xylulose 5-phosphate <=> D-Ribulose 5-phosphate. D-Ribulose 5-phosphate <=> D-Xylulose 5-phosphate (R01529, EC 5.1.3.1). Catalysed by ribulose-phosphate 3-epimerase: rpe (QNH15_10890).
5. D-Ribulose 5-phosphate <=> D-Ribose 5-phosphate. D-Ribose 5-phosphate <=> D-Ribulose 5-phosphate (R01056, EC 5.3.1.6). Catalysed by ribose 5-phosphate isomerase A: rpiA (QNH15_08610); ribose 5-phosphate isomerase B: rpiB (QNH15_22190), rpiB (QNH15_25130).

## Pentose phosphate pathway (Pentose phosphate cycle) (module M00004, partly present)
1. beta-D-Glucose 6-phosphate => D-Glucono-1,5-lactone 6-phosphate. beta-D-Glucose 6-phosphate + NADP+ <=> D-Glucono-1,5-lactone 6-phosphate + NADPH + H+ (R02736, EC 1.1.1.363, 1.1.1.49). Catalysed by glucose-6-phosphate 1-dehydrogenase: zwf (QNH15_12280). Alternatively: beta-D-Glucose 6-phosphate + NAD+ <=> D-Glucono-1,5-lactone 6-phosphate + NADH + H+ (R10907, EC 1.1.1.363). Catalysed by glucose-6-phosphate 1-dehydrogenase: zwf.
2. D-Glucono-1,5-lactone 6-phosphate => 6-Phospho-D-gluconate. Reaction R02035.
3. 6-Phospho-D-gluconate => D-Ribulose 5-phosphate. 6-Phospho-D-gluconate + NADP+ <=> D-Ribulose 5-phosphate + CO2 + NADPH + H+ (R01528, EC 1.1.1.44). Catalysed by 6-phosphogluconate dehydrogenase: gndA (QNH15_07330), gnd (QNH15_09175), gnd (QNH15_25115). Alternatively: 6-Phospho-D-gluconate + NAD+ <=> D-Ribulose 5-phosphate + CO2 + NADH + H+ (R10221, EC 1.1.1.343). Catalysed by 6-phosphogluconate dehydrogenase: gndA, gnd.
4. D-Ribulose 5-phosphate <=> D-Xylulose 5-phosphate. Reaction R01529 (rpe), as in step 4 of module M00007.
5. From the product of step 3: D-Ribulose 5-phosphate <=> D-Ribose 5-phosphate. Reaction R01056 (rpiA, rpiB), as in step 5 of module M00007.
6. D-Ribose 5-phosphate + D-Xylulose 5-phosphate <=> Sedoheptulose 7-phosphate + D-Glyceraldehyde 3-phosphate. Reaction R01641.
7. Sedoheptulose 7-phosphate + D-Glyceraldehyde 3-phosphate <=> D-Erythrose 4-phosphate + D-Fructose 6-phosphate. Reaction R08575 (fsa), as in step 2 of module M00007.
8. D-Erythrose 4-phosphate + D-Xylulose 5-phosphate <=> D-Fructose 6-phosphate + D-Glyceraldehyde 3-phosphate. Reaction R01067.
9. D-Fructose 6-phosphate <=> alpha-D-Glucose 6-phosphate. Reaction R13199.
10. alpha-D-Glucose 6-phosphate <=> beta-D-Glucose 6-phosphate. Reaction R02739.

## Further reactions
D-Fructose 1,6-bisphosphate => D-Fructose 6-phosphate. D-Fructose 1,6-bisphosphate + H2O <=> D-Fructose 6-phosphate + Orthophosphate (R00762, EC 3.1.3.11). Catalysed by fructose-1,6-bisphosphatase II: glpX (QNH15_22175), glpX (QNH15_25225).
D-Gluconic acid => 6-Phospho-D-gluconate. ATP + D-Gluconic acid <=> ADP + 6-Phospho-D-gluconate (R01737, EC 2.7.1.12). Catalysed by gluconokinase: gntK (QNH15_25110).
D-Gluconic acid <=> 2-Keto-D-gluconic acid. D-Gluconic acid + NADP+ <=> 2-Keto-D-gluconic acid + NADPH + H+ (R01739, EC 1.1.1.215). Catalysed by glyoxylate/hydroxypyruvate/2-ketogluconate reductase: QNH15_24210.
D-Ribose <=> D-Ribose 5-phosphate. ATP + D-Ribose <=> ADP + D-Ribose 5-phosphate (R01051, EC 2.7.1.15). Catalysed by ribokinase: rbsK (QNH15_24180).
alpha-D-Ribose 1-phosphate <=> D-Ribose 5-phosphate (R01057, EC 5.4.2.2, 5.4.2.7). Catalysed by phosphoglucomutase: QNH15_04550; phosphopentomutase: deoB (QNH15_14715).
2-Deoxy-D-ribose 1-phosphate <=> 2-Deoxy-D-ribose 5-phosphate (R02749, EC 5.4.2.7). Catalysed by phosphopentomutase: deoB.
2-Deoxy-D-ribose 5-phosphate <=> D-Glyceraldehyde 3-phosphate. 2-Deoxy-D-ribose 5-phosphate <=> D-Glyceraldehyde 3-phosphate + Acetaldehyde (R01066, EC 4.1.2.4). Catalysed by deoxyribose-phosphate aldolase: deoC (QNH15_03255), deoC (QNH15_15635).
Deoxyribose <=> 2-Deoxy-D-ribose 5-phosphate. 2-Deoxy-D-ribose 5-phosphate + ADP <=> Deoxyribose + ATP (R02750, EC 2.7.1.15, 2.7.1.229). Catalysed by ribokinase: rbsK; deoxyribokinase: rbsK (QNH15_02795).

## Modules complete in this genome
Formaldehyde assimilation, ribulose monophosphate pathway (M00345)
Pentose phosphate pathway, non-oxidative phase, fructose-6P => ribose-5P (M00007)
Pentose phosphate pathway, archaea, fructose-6P => ribose-5P (M00580)
